319707.12 (emmamglass/ProbioticsAndWomensHealth): Cyanoamino acid metabolism
Organism: Mycolicibacterium aubagnense
6 reactions and 8 genes.
The model file names no subsystems; reactions are grouped by the subsystem or pathway that their identifiers have in BiGG, VMH, KEGG or MetaCyc, so a group may be only a fragment of its pathway.
Identifiers like amd:AMED_0106 are KEGG genes, often of other species, which seem to stand in for this genome's matching genes.

1. (5-Glutamyl)-peptide:amino-acid 5-glutamyltransferase (rxn02791_c), EC 2.3.2.2
   L-3-Cyanoalanine + L-Glutamate <=> gamma-Glutamyl-beta-cyanoalanine + H2O  (cytosol)
   Genes: amd:AMED_0106

2. Formamidase (rxn33524_c), EC 3.5.1.49
   Formamide + H2O => NH3 + Formate  (cytosol)
   Genes: gbr:Gbro_0076 or sfk:KY5_0448c

3. (R)-Prunasin beta-D-glucohydrolase (rxn15343_c), EC 3.2.1.118
   H2O + (R)-Prunasin <=> Mandelonitrile + ALPHA-D-GLUCOSE  (cytosol)
   Genes: lyd:D7I47_08020 or lxy:O159_27230 or mche:BB28_16155 or mfol:DXT68_14260

4. amygdalin beta-glucosidase (rxn15387_c), EC 3.2.1.117
   (R)-Prunasin + ALPHA-D-GLUCOSE <=> (R)-Amygdalin + H2O  (cytosol)
   Genes: lyd:D7I47_08020 or lxy:O159_27230 or mche:BB28_16155 or mfol:DXT68_14260

5. alpha-Aminopropiononitrile aminohydrolase (rxn15410_c), EC 3.5.5.1
   alpha-Aminopropiononitrile + 2 H2O + H+ <=> NH3 + D-Alanine  (cytosol)
   Genes: mter:4434518_00326

6. gamma-Amino-gamma-cyanobutanoate aminohydrolase (rxn15274_c), EC 3.5.5.1
   4-Amino-4-cyanobutanoic acid + 2 H2O <=> D-Glutamate + NH3  (cytosol)
   Genes: mter:4434518_00326